S-adenosylmethioninamine biosynthesis in Aspergillus taichungensis

Class: Amine and polyamine biosynthesis. Proteins placed by automatic annotation (unreviewed entries).

Other members. Genes: BDW42DRAFT_116600 (A0A2J5HSF0)
